Pathway: Amino sugar and nucleotide sugar metabolism - Luteimonas sp. JM171
KEGG pathway luj00520
Organism: Luteimonas sp. JM171 (Prokaryotes > Bacteria > other Gammaproteobacteria > Luteimonas)
The steps and any description are KEGG's general ones. This genome's genes are matched to them by orthology.
Only part of this genome's gene assignments is listed here.
Class: Metabolism > Glycan biosynthesis and metabolism

UDP-GlcNAc biosynthesis, prokaryotes, Fru-6P => UDP-GlcNAc (module M00909, complete in this genome):
1. D-Fructose 6-phosphate => D-Glucosamine 6-phosphate. L-Glutamine + D-Fructose 6-phosphate <=> L-Glutamate + D-Glucosamine 6-phosphate (R00768, EC 2.6.1.16). Catalysed by glutamine---fructose-6-phosphate transaminase (isomerizing): BGP89_03305.
2. D-Glucosamine 6-phosphate <=> alpha-D-Glucosamine 1-phosphate. Reaction R02060.
3. alpha-D-Glucosamine 1-phosphate => N-Acetyl-alpha-D-glucosamine 1-phosphate. Acetyl-CoA + alpha-D-Glucosamine 1-phosphate <=> CoA + N-Acetyl-alpha-D-glucosamine 1-phosphate (R05332, EC 2.3.1.157). Catalysed by bifunctional UDP-N-acetylglucosamine pyrophosphorylase / glucosamine-1-phosphate N-acetyltransferase: BGP89_03310.
4. N-Acetyl-alpha-D-glucosamine 1-phosphate => UDP-N-acetyl-alpha-D-glucosamine. UTP + N-Acetyl-alpha-D-glucosamine 1-phosphate <=> Diphosphate + UDP-N-acetyl-alpha-D-glucosamine (R00416, EC 2.7.7.23). Catalysed by bifunctional UDP-N-acetylglucosamine pyrophosphorylase / glucosamine-1-phosphate N-acetyltransferase: BGP89_03310.

Further reactions:
* N-Acetylmuramic acid alpha-1-phosphate => UDP-N-acetylmuramate. N-Acetylmuramic acid alpha-1-phosphate + UTP <=> UDP-N-acetylmuramate + Diphosphate (R11025, EC 2.7.7.99). Catalysed by N-acetyl-alpha-D-muramate 1-phosphate uridylyltransferase: BGP89_08025.

Modules complete in this genome:
* UDP-GlcNAc biosynthesis, prokaryotes, Fru-6P => UDP-GlcNAc (M00909)
* UDP-MurNAc biosynthesis, Fru-6P => UDP-MurNAc (M00995)
* UDP-MurNAc biosynthesis, anhMurNAc => UDP-MurNAc (M00996)
